AGORA2 Bacillus kwashiorkori SIT6: Vitamin B12 metabolism
Organism: Bacillus kwashiorkori SIT6
9 reactions.

1. Cobinamide adenyltransferase, EC 2.5.1.17
   ATP + Cobinamide + H+ ⇌ Adenosyl cobinamide + triphosphate(5-)  (cytosol)

2. Adenosyl cobinamide kinase, EC 2.7.1.156
   Adenosyl cobinamide + ATP → Adenosyl cobinamide phosphate + ADP + H+  (cytosol)

3. Adenosyl cobinamide phosphate guanyltransferase, EC 2.7.1.156
   Adenosyl cobinamide phosphate + GTP + H+ → Adenosine-GDP-cobinamide + Diphosphate  (cytosol)

4. Adenosylcobalamin 5-phosphate synthase, EC 3.1.3.73
   Adenosine-GDP-cobinamide + N1-(alpha-D-ribosyl)-5,6-dimethylbenzimidazole → Adenosylcobalamin + GMP + H+  (cytosol)

5. Oxygen Independent coproporphyrinogen-III oxidase, EC 1.3.99.22
   2 S-Adenosyl-L-methionine + Coproporphyrinogen III → 2 CO2 + 2 5-Deoxyadenosine + 2 L-methionine + Protoporphyrinogen IX  (cytosol)

6. alpha-ribazole 5-phosphate phosphatase, EC 3.1.3.-
   N1-(5-Phospho-alpha-D-ribosyl)-5,6-dimethylbenzimidazole + H2O → phosphate + N1-(alpha-D-ribosyl)-5,6-dimethylbenzimidazole  (cytosol)

7. uroporphyrinogen methyltransferase, EC 2.1.1.107
   2 S-Adenosyl-L-methionine + Uroporphyrinogen III → 2 S-Adenosyl-L-homocysteine + dihydrosirohydrochlorin + H+  (cytosol)

8. sirohydrochlorin dehydrogenase (NAD), EC 1.3.1.76, 2.1.1.107
   dihydrosirohydrochlorin + NAD+ → H+ + NADH + sirohydrochlorin  (cytosol)

9. sirohydrochlorin ferrochelatase, EC 2.1.1.107, 1.3.1.76, 4.99.1.4
   Fe2+ + sirohydrochlorin → 3 H+ + Siroheme  (cytosol)